Naphthalene degradation - Polaromonas vacuolata
KEGG pathway pvac00626
Organism: Polaromonas vacuolata (Prokaryotes > Bacteria > Betaproteobacteria > Polaromonas)
Projected from a reference pathway through KEGG orthologs, so not all of it need apply to this organism.
Class: Metabolism > Xenobiotics biodegradation and metabolism

Reactions:
* 1-Hydroxymethylnaphthalene => 1-Naphthaldehyde. 1-Hydroxymethylnaphthalene + NAD+ <=> 1-Naphthaldehyde + NADH + H+ (R06917, EC 1.1.1.1). Catalysed by S-(hydroxymethyl)glutathione dehydrogenase / alcohol dehydrogenase: flhA_2 (HC248_01522).
* (2-Naphthyl)methanol => 2-Naphthaldehyde. (2-Naphthyl)methanol + NAD+ <=> 2-Naphthaldehyde + NADH + H+ (R06927, EC 1.1.1.1). Catalysed by S-(hydroxymethyl)glutathione dehydrogenase / alcohol dehydrogenase: flhA_2.
